A KEGG organism pathway
Organism: Ruminiclostridium cellulolyticum (Prokaryotes > Bacteria > Clostridia > Ruminiclostridium)
Projected from a reference pathway through KEGG orthologs, so not all of it need apply to this organism.

[Reactions]
L-Glutamate => 4-Aminobutanoate. L-Glutamate <=> 4-Aminobutanoate + CO2 (R00261, EC 4.1.1.15). Catalysed by glutamate decarboxylase: Ccel_0981.
(R)-Malate <=> Pyruvate. (R)-Malate + NAD+ <=> Pyruvate + CO2 + NADH + H+ (R00215, EC 1.1.1.83). Catalysed by tartrate dehydrogenase/decarboxylase / D-malate dehydrogenase: Ccel_2567.
Pyruvate => Acetyl-CoA. Acetyl-CoA + Formate <=> CoA + Pyruvate (R00212, EC 2.3.1.54). Catalysed by formate C-acetyltransferase: Ccel_2582, Ccel_2224.
Pyruvate => (S)-2-Acetolactate. (S)-2-Acetolactate + CO2 <=> 2 Pyruvate (R00226, EC 2.2.1.6). Catalysed by acetolactate synthase I/II/III large subunit: Ccel_3437, Ccel_0303; acetolactate synthase I/III small subunit: Ccel_3436.
Pyruvate => Acetyl-CoA. 2 Reduced ferredoxin + Acetyl-CoA + CO2 + 2 H+ <=> 2 Oxidized ferredoxin + Pyruvate + CoA (R01196, EC 1.2.7.1, 1.2.7.11). Catalysed by 2-oxoglutarate/2-oxoacid ferredoxin oxidoreductase subunit alpha: Ccel_0554; 2-oxoglutarate/2-oxoacid ferredoxin oxidoreductase subunit beta: Ccel_0555; pyruvate-ferredoxin/flavodoxin oxidoreductase: Ccel_1164, Ccel_0016.
Butanal => Butanoyl-CoA. Butanal + CoA + NAD+ <=> Butanoyl-CoA + NADH + H+ (R01172, EC 1.2.1.10). Catalysed by acetaldehyde dehydrogenase / alcohol dehydrogenase: Ccel_3198.
Crotonoyl-CoA => Butanoyl-CoA. Butanoyl-CoA + NAD+ <=> Crotonoyl-CoA + NADH + H+ (R01171, EC 1.3.1.44). Catalysed by enoyl-[acyl-carrier protein] reductase / trans-2-enoyl-CoA reductase (NAD+): Ccel_2273.
(S)-3-Hydroxybutanoyl-CoA <=> Acetoacetyl-CoA. (S)-3-Hydroxybutanoyl-CoA + NADP+ <=> Acetoacetyl-CoA + NADPH + H+ (R01976, EC 1.1.1.157). Catalysed by 3-hydroxybutyryl-CoA dehydrogenase: Ccel_0986.
Glutaconyl-1-CoA => Crotonoyl-CoA. Glutaconyl-1-CoA <=> Crotonoyl-CoA + CO2 (R03028, EC 1.3.8.6, 7.2.4.5). Catalysed by glutaconyl-CoA/methylmalonyl-CoA decarboxylase subunit gamma: Ccel_1737.

This pathway is Butanoate metabolism - Ruminiclostridium cellulolyticum.
KEGG pathway cce00650
Class: Metabolism > Carbohydrate metabolism
